A KEGG organism pathway
Organism: Kushneria marisflavi (Prokaryotes > Bacteria > other Gammaproteobacteria > Kushneria)
Derived from the reference map by orthology, which does not show that the pathway is active here.

[Genes]
B9H00_15600: 30S ribosomal protein S1 [K02945]
B9H00_12445: 30S ribosomal protein S2 [K02967]
B9H00_11550: 30S ribosomal protein S3 [K02982]
B9H00_11635: 30S ribosomal protein S4 [K02986]
B9H00_11605: 30S ribosomal protein S5 [K02988]
B9H00_03140: 30S ribosomal protein S6 [K02990]
B9H00_11500: 30S ribosomal protein S7 [K02992]
B9H00_11590: 30S ribosomal protein S8 [K02994]
B9H00_15390: 30S ribosomal protein S9 [K02996]
B9H00_11515: 30S ribosomal protein S10 [K02946]
B9H00_11630: 30S ribosomal protein S11 [K02948]
B9H00_11495: 30S ribosomal protein S12 [K02950]
B9H00_11625: 30S ribosomal protein S13 [K02952]
B9H00_11585: 30S ribosomal protein S14 [K02954]
B9H00_11260: 30S ribosomal protein S15 [K02956]
B9H00_12100: 30S ribosomal protein S16 [K02959]
B9H00_11565: 30S ribosomal protein S17 [K02961]
B9H00_03135: 30S ribosomal protein S18 [K02963]
B9H00_11540: 30S ribosomal protein S19 [K02965]
B9H00_05290: 30S ribosomal protein S20 [K02968]
B9H00_02860: 30S ribosomal protein S21 [K02970]
B9H00_11470: 50S ribosomal protein L1 [K02863]
B9H00_11535: 50S ribosomal protein L2 [K02886]
B9H00_11520: 50S ribosomal protein L3 [K02906]
B9H00_11525: 50S ribosomal protein L4 [K02926]
B9H00_11580: 50S ribosomal protein L5 [K02931]
B9H00_11595: 50S ribosomal protein L6 [K02933]
B9H00_11480: 50S ribosomal protein L7/L12 [K02935]
B9H00_03125: 50S ribosomal protein L9 [K02939]
B9H00_11475: 50S ribosomal protein L10 [K02864]
B9H00_11465: 50S ribosomal protein L11 [K02867]
B9H00_15385: 50S ribosomal protein L13 [K02871]
B9H00_11570: 50S ribosomal protein L14 [K02874]
B9H00_11615: 50S ribosomal protein L15 [K02876]
B9H00_11555: 50S ribosomal protein L16 [K02878]
B9H00_11645: 50S ribosomal protein L17 [K02879]
B9H00_11600: 50S ribosomal protein L18 [K02881]
B9H00_12115: 50S ribosomal protein L19 [K02884]
B9H00_16575: 50S ribosomal protein L20 [K02887]
B9H00_05310: 50S ribosomal protein L21 [K02888]
B9H00_11545: 50S ribosomal protein L22 [K02890]
B9H00_11530: 50S ribosomal protein L23 [K02892]
B9H00_11575: 50S ribosomal protein L24 [K02895]
B9H00_15065: 50S ribosomal protein L25/general stress protein Ctc [K02897]
B9H00_05305: 50S ribosomal protein L27 [K02899]
B9H00_12345: 50S ribosomal protein L28 [K02902]
B9H00_11560: 50S ribosomal protein L29 [K02904]
B9H00_11610: 50S ribosomal protein L30 [K02907]
B9H00_11770: 50S ribosomal protein L31 [K02909]
B9H00_01000: 50S ribosomal protein L32 [K02911]
B9H00_12350: 50S ribosomal protein L33 [K02913]
B9H00_09700: 50S ribosomal protein L34 [K02914]
B9H00_16570: 50S ribosomal protein L35 [K02916]
B9H00_15605: 50S ribosomal protein L36 [K02919]
B9H00_11355: 16S ribosomal RNA [K01977]
B9H00_10920: 16S ribosomal RNA [K01977]
B9H00_14715: 16S ribosomal RNA [K01977]
B9H00_05150: 16S ribosomal RNA [K01977]
B9H00_14730: 23S ribosomal RNA [K01980]
B9H00_10935: 23S ribosomal RNA [K01980]
B9H00_11370: 23S ribosomal RNA [K01980]
B9H00_05135: 23S ribosomal RNA [K01980]
rrf (B9H00_05130): 5S ribosomal RNA [K01985]
rrf (B9H00_10940): 5S ribosomal RNA [K01985]
rrf (B9H00_11375): 5S ribosomal RNA [K01985]
rrf (B9H00_14735): 5S ribosomal RNA [K01985]

Name of this pathway: Ribosome - Kushneria marisflavi
KEGG pathway kma03010
Class: Genetic Information Processing > Translation
